EMBL GEMs Terracidiphilus gabretensis S55: Membrane Lipid Metabolism
Organism: Terracidiphilus gabretensis S55
52 reactions and 22 genes.
The model file names no subsystems; reactions are grouped by the subsystem or pathway that their identifiers have in BiGG, VMH, KEGG or MetaCyc, so a group may be only a fragment of its pathway.

reaction | equation | compartment | EC | gene rule | PMID
ACOAD1f: Acyl-CoA dehydrogenase (butanoyl-CoA) | Butanoyl-CoA + FAD <-> Crotonoyl-CoA + FADH2 | cytosol | 1.3.99.3 | WP_058186784.1 or WP_058187321.1 | -
ECOAH1: 3-hydroxyacyl-CoA dehydratase (3-hydroxybutanoyl-CoA) | (S)-3-Hydroxybutanoyl-CoA <-> Crotonoyl-CoA + H2O | cytosol | 4.2.1.55 | WP_058185534.1 | -
ACOAD2f: Acyl-CoA dehydrogenase (hexanoyl-CoA) | FAD + Hexanoyl-CoA (n-C6:0CoA) <-> FADH2 + Trans-Hex-2-enoyl-CoA | cytosol | 1.3.99.3 | WP_058186784.1 or WP_058187321.1 | -
ECOAH2: 3-hydroxyacyl-CoA dehydratase (3-hydroxyhexanoyl-CoA) | (S)-3-Hydroxyhexanoyl-CoA <-> H2O + Trans-Hex-2-enoyl-CoA | cytosol | 4.2.1.74 | WP_058185534.1 | -
ACOAD3f: Acyl-CoA dehydrogenase (octanoyl-CoA) | FAD + Octanoyl-CoA (n-C8:0CoA) <-> FADH2 + Trans-Oct-2-enoyl-CoA | cytosol | 1.3.99.3 | WP_058186784.1 | -
ECOAH3: 3-hydroxyacyl-CoA dehydratase (3-hydroxyoctanoyl-CoA) | (S)-3-Hydroxyoctanoyl-CoA <-> H2O + Trans-Oct-2-enoyl-CoA | cytosol | 4.2.1.74 | WP_058185534.1 | -
ACOAD5f: Acyl-CoA dehydrogenase (dodecanoyl-CoA) | Dodecanoyl-CoA (n-C12:0CoA) + FAD -> Trans-Dodec-2-enoyl-CoA + FADH2 | cytosol | 1.3.99.3 | WP_058186784.1 | -
ECOAH5: 3-hydroxyacyl-CoA dehydratase (3-hydroxydodecanoyl-CoA) | (S)-3-Hydroxydodecanoyl-CoA <-> Trans-Dodec-2-enoyl-CoA + H2O | cytosol | 4.2.1.74 | WP_058185534.1 | -
ACOAD6f: Acyl-CoA dehydrogenase (tetradecanoyl-CoA) | FAD + Tetradecanoyl-CoA (n-C14:0CoA) <-> FADH2 + Trans-Tetradec-2-enoyl-CoA | cytosol | 1.3.99.3 | WP_058186784.1 | -
CTECOAI6: 3-cis-2-trans-enoyl-CoA isomerase | Tetradecenoyl-CoA (n-C14:1CoA) <-> Trans-Tetradec-2-enoyl-CoA | cytosol | 5.3.3.8 | WP_058185534.1 or WP_082661967.1 | -
ECOAH6: 3-hydroxyacyl-CoA dehydratase (3-hydroxytetradecanoyl-CoA) | (S)-3-Hydroxytetradecanoyl-CoA <-> H2O + Trans-Tetradec-2-enoyl-CoA | cytosol | 4.2.1.74 | WP_058185534.1 | -
ACOAD8f: Acyl-CoA dehydrogenase (octadecanoyl-CoA) | FAD + Stearoyl-CoA (n-C18:0CoA) <-> FADH2 + Trans-Octadec-2-enoyl-CoA | cytosol | - | WP_058186784.1 | -
CTECOAI8: 3-cis-2-trans-enoyl-CoA isomerase | Octadecenoyl-CoA (n-C18:1CoA) <-> Trans-Octadec-2-enoyl-CoA | cytosol | 5.3.3.8 | WP_058185534.1 or WP_082661967.1 | -
ECOAH8: 3-hydroxyacyl-CoA dehydratase (3-hydroxyoctadecanoyl-CoA) | (S)-3-Hydroxyoctadecanoyl-CoA <-> H2O + Trans-Octadec-2-enoyl-CoA | cytosol | 4.2.1.134 | WP_058185534.1 | -
CTECOAI7: 3-cis-2-trans-enoyl-CoA isomerase | Hexadecenoyl-CoA (n-C16:1CoA) <-> Trans-Hexadec-2-enoyl-CoA | cytosol | 5.3.3.8 | WP_058185534.1 or WP_082661967.1 | -
ACOAD7f: Acyl-CoA dehydrogenase (hexadecanoyl-CoA) | FAD + Palmitoyl-CoA (n-C16:0CoA) <-> FADH2 + Trans-Hexadec-2-enoyl-CoA | cytosol | 1.3.99.3 | WP_058186784.1 | -
ECOAH7: 3-hydroxyacyl-CoA dehydratase (3-hydroxyhexadecanoyl-CoA) | (S)-3-Hydroxyhexadecanoyl-CoA <-> H2O + Trans-Hexadec-2-enoyl-CoA | cytosol | 4.2.1.74 | WP_058185534.1 | -
ACACT1r: Acetyl-CoA C-acetyltransferase | 2 Acetyl-CoA <-> Acetoacetyl-CoA + CoA | cytosol | 2.3.1.9 | WP_058186199.1 | -
HACD1: 3-hydroxyacyl-CoA dehydrogenase (acetoacetyl-CoA) | Acetoacetyl-CoA + H+ + NADH <-> (S)-3-Hydroxybutanoyl-CoA + NAD+ | cytosol | 1.1.1.35 | WP_058185534.1 or WP_058189572.1 or WP_082662023.1 | -
HACD1i: 3-hydroxyacyl-CoA dehydrogenase (acetoacetyl-CoA) | (S)-3-Hydroxybutanoyl-CoA + NAD+ -> Acetoacetyl-CoA + H+ + NADH | cytosol | 1.1.1.35 | WP_058185534.1 or WP_082661967.1 | -
ACACT2r: Acetyl-CoA C-acyltransferase (butanoyl-CoA) (r) | Acetyl-CoA + Butanoyl-CoA <-> 3-Oxohexanoyl-CoA + CoA | cytosol | 2.3.1.9 | WP_058186199.1 or WP_058188332.1 | -
HACD2: 3-hydroxyacyl-CoA dehydrogenase (3-oxohexanoyl-CoA) | 3-Oxohexanoyl-CoA + H+ + NADH <-> (S)-3-Hydroxyhexanoyl-CoA + NAD+ | cytosol | 1.1.1.35 | WP_058185534.1 or WP_058188329.1 or WP_058189572.1 or WP_082662023.1 | -
HACD2i: 3-hydroxyacyl-CoA dehydrogenase (3-oxohexanoyl-CoA) | (S)-3-Hydroxyhexanoyl-CoA + NAD+ -> 3-Oxohexanoyl-CoA + H+ + NADH | cytosol | 1.1.1.35 | WP_058185534.1 or WP_082661967.1 | -
ACACT3r: Acetyl-CoA C-acyltransferase (hexanoyl-CoA) (r) | Acetyl-CoA + Hexanoyl-CoA (n-C6:0CoA) <-> 3-Oxooctanoyl-CoA + CoA | cytosol | 2.3.1.9 | WP_058186199.1 or WP_058188332.1 | -
HACD3: 3-hydroxyacyl-CoA dehydrogenase (3-oxooctanoyl-CoA) | 3-Oxooctanoyl-CoA + H+ + NADH <-> (S)-3-Hydroxyoctanoyl-CoA + NAD+ | cytosol | 1.1.1.35 | WP_058185534.1 or WP_058188329.1 or WP_058189572.1 or WP_082662023.1 | -
HACD3i: 3-hydroxyacyl-CoA dehydrogenase (3-oxooctanoyl-CoA) | (S)-3-Hydroxyoctanoyl-CoA + NAD+ -> 3-Oxooctanoyl-CoA + H+ + NADH | cytosol | 1.1.1.35 | WP_058185534.1 or WP_082661967.1 | -
ACACT4r: Acetyl-CoA C-acyltransferase (octanoyl-CoA) (r) | Acetyl-CoA + Octanoyl-CoA (n-C8:0CoA) <-> 3-Oxodecanoyl-CoA + CoA | cytosol | 2.3.1.9 | WP_058186199.1 or WP_058188332.1 | -
HACD4: 3-hydroxyacyl-CoA dehydrogenase (3-oxodecanoyl-CoA) | 3-Oxodecanoyl-CoA + H+ + NADH <-> (S)-3-Hydroxydecanoyl-CoA + NAD+ | cytosol | 1.1.1.35 | WP_058185534.1 or WP_058188329.1 or WP_058189572.1 or WP_082662023.1 | -
ECOAH4: 3-hydroxyacyl-CoA dehydratase (3-hydroxydecanoyl-CoA) | (S)-3-Hydroxydecanoyl-CoA <-> Trans-Dec-2-enoyl-CoA + H2O | cytosol | 4.2.1.74 | WP_058185534.1 | -
ACOAD4f: Acyl-CoA dehydrogenase (decanoyl-CoA) | Decanoyl-CoA (n-C10:0CoA) + FAD <-> Trans-Dec-2-enoyl-CoA + FADH2 | cytosol | 1.3.99.3 | WP_058186784.1 | -
HACD4i: 3-hydroxyacyl-CoA dehydrogenase (3-oxodecanoyl-CoA) | (S)-3-Hydroxydecanoyl-CoA + NAD+ -> 3-Oxodecanoyl-CoA + H+ + NADH | cytosol | 1.1.1.35 | WP_058185534.1 or WP_082661967.1 | -
ACACT5r: Acetyl-CoA C-acyltransferase (decanoyl-CoA) (r) | 3-Oxododecanoyl-CoA + CoA -> Acetyl-CoA + Decanoyl-CoA (n-C10:0CoA) | cytosol | 2.3.1.9 | WP_058186199.1 | -
ACACT6r: Acetyl-CoA C-acyltransferase (dodecanoyl-CoA) (r) | Acetyl-CoA + Dodecanoyl-CoA (n-C12:0CoA) <-> 3-Oxotetradecanoyl-CoA + CoA | cytosol | 2.3.1.9 | WP_058186199.1 | -
HACD6: 3-hydroxyacyl-CoA dehydrogenase (3-oxotetradecanoyl-CoA) | 3-Oxotetradecanoyl-CoA + H+ + NADH <-> (S)-3-Hydroxytetradecanoyl-CoA + NAD+ | cytosol | 1.1.1.35 | WP_058185534.1 or WP_058188329.1 or WP_058189572.1 or WP_082662023.1 | -
HACD6i: 3-hydroxyacyl-CoA dehydrogenase (3-oxotetradecanoyl-CoA) | (S)-3-Hydroxytetradecanoyl-CoA + NAD+ -> 3-Oxotetradecanoyl-CoA + H+ + NADH | cytosol | 1.1.1.35 | WP_058185534.1 or WP_082661967.1 | -
ACACT7r: Acetyl-CoA C-acyltransferase (tetradecanoyl-CoA) (r) | Acetyl-CoA + Tetradecanoyl-CoA (n-C14:0CoA) <-> 3-Oxohexadecanoyl-CoA + CoA | cytosol | 2.3.1.9 | WP_058186199.1 or WP_058188332.1 | -
HACD7: 3-hydroxyacyl-CoA dehydrogenase (3-oxohexadecanoyl-CoA) | 3-Oxohexadecanoyl-CoA + H+ + NADH <-> (S)-3-Hydroxyhexadecanoyl-CoA + NAD+ | cytosol | 1.1.1.35 | WP_058185534.1 or WP_058188329.1 or WP_058189572.1 or WP_082662023.1 | -
HACD7i: 3-hydroxyacyl-CoA dehydrogenase (3-oxohexadecanoyl-CoA) | (S)-3-Hydroxyhexadecanoyl-CoA + NAD+ -> 3-Oxohexadecanoyl-CoA + H+ + NADH | cytosol | 1.1.1.35 | WP_058185534.1 or WP_082661967.1 | -
ACACT8r: Acetyl-CoA acyltransferase (hexadecanoyl-CoA), (r) | 3-Oxooctadecanoyl-CoA + CoA <-> Acetyl-CoA + Palmitoyl-CoA (n-C16:0CoA) | cytosol | - | WP_058186199.1 | -
ACCOAC: Acetyl-CoA carboxylase | Acetyl-CoA + ATP + Bicarbonate -> ADP + H+ + Malonyl-CoA + Phosphate | cytosol | 6.4.1.2 | WP_058185298.1 and WP_058185721.1 and WP_058185722.1 and WP_058187510.1 | -
MCOATA: Malonyl-CoA-ACP transacylase | Acyl carrier protein + Malonyl-CoA <-> CoA + Malonyl-[acyl-carrier protein] | cytosol | 2.3.1.86 | WP_058188165.1 or (WP_058186988.1 and WP_058188192.1) or (WP_058188165.1 and WP_058188192.1) | -
KAS14: Beta-ketoacyl-ACP synthase | Acetyl-ACP + H+ + Malonyl-[acyl-carrier protein] -> Acyl carrier protein + Acetoacetyl-ACP + CO2 | cytosol | 2.3.1.86 | WP_058188191.1 or WP_058189596.1 | -
ACOATA: Acetyl-CoA ACP transacylase | Acyl carrier protein + Acetyl-CoA <-> Acetyl-ACP + CoA | cytosol | 2.3.1.86 | WP_058188191.1 or WP_058189596.1 | -
KAS15: Beta-ketoacyl-ACP synthase (2) | Acetyl-CoA + H+ + Malonyl-[acyl-carrier protein] -> Acetoacetyl-ACP + CO2 + CoA | cytosol | 2.3.1.180 | WP_058188191.1 or WP_058189596.1 | -
KAS16: 3-hydroxy-myristoyl-ACP synthesis | Dodecanoyl-ACP (n-C12:0ACP) + 2 H+ + Malonyl-[acyl-carrier protein] + NADPH -> (R)-3-Hydroxytetradecanoyl-[acyl-carrier protein] + Acyl carrier protein + CO2 + NADP+ | cytosol | - | WP_058187553.1 and WP_058188191.1 | -
MACPD: Malonyl-ACP decarboxylase | H+ + Malonyl-[acyl-carrier protein] -> Acetyl-ACP + CO2 | cytosol | 4.1.1.87 | WP_058188191.1 or WP_058189596.1 or (WP_058186980.1 and WP_058186982.1) | -
CDAPPA_EC: CDP-Diacylglycerol pyrophostatase (Ecoli) | H2O + 0.02 CDPdiacylglycerol (E coli) -> CMP + 2 H+ + 0.02 Phosphatidate (E.coli) | cytosol | - | - | -
DASYN_EC: CDP-Diacylglycerol synthetase (Ecoli) | CTP + H+ + 0.02 Phosphatidate (E.coli) <-> Diphosphate + 0.02 CDPdiacylglycerol (E coli) | cytosol | - | WP_058188879.1 | -
HACD5: 3-hydroxyacyl-CoA dehydrogenase (3-oxododecanoyl-CoA) | 3-Oxododecanoyl-CoA + H+ + NADH <-> (S)-3-Hydroxydodecanoyl-CoA + NAD+ | cytosol | 1.1.1.35 | WP_058185534.1 or WP_058188329.1 or WP_058189572.1 or WP_082662023.1 | -
HACD5i: 3-hydroxyacyl-CoA dehydrogenase (3-oxododecanoyl-CoA) | (S)-3-Hydroxydodecanoyl-CoA + NAD+ -> 3-Oxododecanoyl-CoA + H+ + NADH | cytosol | 1.1.1.35 | WP_058185534.1 or WP_082661967.1 | -
HACD8: 3-hydroxyacyl-CoA dehydrogenase (3-oxooctadecanoyl-CoA), peroxisomal | 3-Oxooctadecanoyl-CoA + H+ + NADH <-> (S)-3-Hydroxyoctadecanoyl-CoA + NAD+ | cytosol | 1.1.1.35 | WP_058185534.1 or WP_058189572.1 or WP_082662023.1 | -
HACD8i: 3-hydroxyacyl-CoA dehydrogenase (3-oxooctadecanoyl-CoA) | (S)-3-Hydroxyoctadecanoyl-CoA + NAD+ -> 3-Oxooctadecanoyl-CoA + H+ + NADH | cytosol | 1.1.1.35 | WP_058185534.1 or WP_082661967.1 | -